Organism: Brachypodium distachyon
Source: MapMan bin assignment (PLAZA 5.0)

Genes assigned to this bin (1):
- LOC100826108 (protein CHROMATIN REMODELING 5)

MapMan bin: Chromatin organisation > nucleosome remodeling > CHD chromatin remodeling activities > CHD1-type chromatin remodeling factor (CHR5)
Identifier: 12.4.7.1
Parent bin: Chromatin organisation > nucleosome remodeling > CHD chromatin remodeling activities
